UDP-alpha-D-glucuronate biosynthesis in Candidatus Nitrospira inopinata

Class: Nucleotide-sugar biosynthesis. Proteins placed by automatic annotation (unreviewed entries).

Sub-pathway: UDP-alpha-D-glucuronate from UDP-alpha-D-glucose
Step 1 of 1: UDP-glucose 6-dehydrogenase (EC 1.1.1.22). Genes: rkpK (NITINOP_0144, A0A0S4KP99)
  UDP-alpha-D-glucose + 2 NAD(+) + H2O = UDP-alpha-D-glucuronate + 2 NADH + 3 H(+) [RHEA:23596]
